UMP biosynthesis via de novo pathway in Puccinia striiformis f. sp. tritici PST-78

Class: Pyrimidine metabolism. Proteins placed by automatic annotation (unreviewed entries).

Sub-pathway: (S)-dihydroorotate from bicarbonate
Step 2 of 3: aspartate carbamoyltransferase (EC 2.1.3.2); carbamoyl-phosphate synthase (glutamine-hydrolyzing) (EC 6.3.5.5); carbamoyl-phosphate synthase (ammonia) (EC 6.3.4.16); glutaminase (EC 3.5.1.2). Genes: PSTG_03816 (A0A0L0VUH7)
  carbamoyl phosphate + L-aspartate = N-carbamoyl-L-aspartate + phosphate + H(+) [RHEA:20013]
  hydrogencarbonate + L-glutamine + 2 ATP + H2O = carbamoyl phosphate + L-glutamate + 2 ADP + phosphate + 2 H(+) [RHEA:18633]
  hydrogencarbonate + NH4(+) + 2 ATP = carbamoyl phosphate + 2 ADP + phosphate + 2 H(+) [RHEA:18029]
  L-glutamine + H2O = L-glutamate + NH4(+) [RHEA:15889]

Sub-pathway: orotate from (S)-dihydroorotate (quinone route)
Step 1 of 1: dihydroorotate dehydrogenase (quinone) (EC 1.3.5.2). Genes: PSTG_01704 (A0A0L0W0M7), PSTG_01716 (A0A0L0W0P8)
  (S)-dihydroorotate + a quinone = orotate + a quinol [RHEA:30187]

Sub-pathway: UMP from orotate
Step 2 of 2: orotidine-5'-phosphate decarboxylase (EC 4.1.1.23). Genes: PSTG_09136 (A0A0L0VE93)
  orotidine 5'-phosphate + H(+) = UMP + CO2 [RHEA:11596]

Not placed at a step:
Other members. Genes: PSTG_18484 (A0A0L0UMA7), PSTG_12079 (A0A0L0V5S8), PSTG_11040 (A0A0L0V8R2)
